A pathway in Canis familiaris.

How the pathway is wired:
- DPF1:SMARCC2:SMARCB1:ARID1A:SMARCA4:SMARCC1:ACTL6A:ACTL6B:DPF2:DPF3:SMARCE1:SMARCD1:SMARCD2:SMARCD3:ARID1B complex is linked to ([Chromatin remodeling], [Transcriptional regulation])
- ([Chromatin remodeling], [Transcriptional regulation]) -| PTCH1 (PMID 21076395)
- ([Chromatin remodeling], [Transcriptional regulation]) -| SMO (PMID 21076395)
- ([Chromatin remodeling], [Transcriptional regulation]) -| CDKN2A (dashed line)
- ([Chromatin remodeling], [Transcriptional regulation]) -| EZH2 (PMID 20951942)
- PTCH1 -| SMO
- SMO -> (GLI1, GLI2, GLI3, GLI4)
- (GLI1, GLI2, GLI3, GLI4) -> [Transcription]
- [Transcription] -> ([Proliferation], [Apoptosis suppression], [Hedgehog Signaling])
- CDKN2A -| (CDK4, CDK6)
- (CDK4, CDK6) -| RB1
- RB1 -| ([Cell Cycle], [G0/G1 transition])
- EZH2 -| (H3F3B {Me at Lys27}, H3-3A {Me at Lys27})
- (H3F3B {Me at Lys27}, H3-3A {Me at Lys27}) -| ([Transcription], [Polycomb pathway])
- [Transcriptional regulation] -| [Canonical Wnt Signaling] (PMID 23435428)
- [Canonical Wnt Signaling] -> [Transcription]
- GLI1 drives transcription or translation of PTCH1

Members (30): RBBP4, DPF1, PTCH1, SMARCC2, SMARCB1, ARID1A, SMARCA4, RB1, SMARCC1, SMO, GLI1, GLI2, GLI3, GLI4, SUZ12, EED, EZH2, H3-3A, CDKN2A, CDK4, CDK6, ACTL6A, ACTL6B, DPF2, DPF3, SMARCE1, SMARCD1, SMARCD2, SMARCD3, ARID1B

This is the pathway: Tumor suppressor activity of SMARCB1
Canis familiaris pathway, WikiPathways WP4204
This pathway was inferred from Homo sapiens pathway WP4204.gpml (WP4204_r137077) with a 93.0% conversion rate.
Classified as: renal cell carcinoma pathway; cancer pathway; renal carcinoma; SWI/SNF family mediated chromatin remodeling pathway

SMARCB1 is a core subunit protein of the SWI/SNF chromatin remodeling complex, which interact with transcription factors at promoters and enhancers to modulate gene expression. Renal medullary carcinomas have been found to be deficient in SMARCB1 (BAF47) due to mutations. This pathway represents a summary of target genes and pathways implicated in the tumor suppression activity of SMARCB1. 

This pathway is modeled after figure 2 of "Oncogenic roles of SMARCB1/INI1 and its deficient tumors" by Kohashi and Oda, https://www.ncbi.nlm.nih.gov/pubmed/28109176. Inactivating mutation of SMARCB1 in renal medullary carcinoma is indicated.

Proteins on this pathway have targeted assays available via the CPTAC Assay Portal

Linked pathways: Transcription; Chromatin remodeling; Proliferation; Apoptosis suppression; Transcriptional regulation; Canonical Wnt Signaling; Hedgehog Signaling; Polycomb pathway; Cell Cycle; G0/G1 transition
References:
- Kohashi K et al. (2017) Oncogenic roles of SMARCB1/INI1 and its deficient tumors. Cancer Sci. PMID 28109176
- Jagani Z et al. (2010) Loss of the tumor suppressor Snf5 leads to aberrant activation of the Hedgehog-Gli pathway. Nat Med. PMID 21076395
- Mora-Blanco EL et al. (2014) Activation of β-catenin/TCF targets following loss of the tumor suppressor SNF5. Oncogene. PMID 23435428
- Wang X et al. (2014) Molecular pathways: SWI/SNF (BAF) complexes are frequently mutated in cancer--mechanisms and potential therapeutic insights. Clin Cancer Res. PMID 24122795
- Wilson BG et al. (2010) Epigenetic antagonism between polycomb and SWI/SNF complexes during oncogenic transformation. Cancer Cell. PMID 20951942